Pathway: Biosynthesis of various plant secondary metabolites - Bosea sp. PAMC 26642
KEGG pathway bop00999
Organism: Bosea sp. PAMC 26642 (Prokaryotes > Bacteria > Alphaproteobacteria > Allobosea)
The steps and any description are KEGG's general ones. This genome's genes are matched to them by orthology.
Class: Metabolism > Biosynthesis of other secondary metabolites

Reactions:
L-Methionine => S-Adenosyl-L-methionine. Orthophosphate + Diphosphate + S-Adenosyl-L-methionine <=> ATP + L-Methionine + H2O (R00177, EC 2.5.1.6). Catalysed by S-adenosylmethionine synthetase: AXW83_19485.
cis-beta-D-Glucosyl-2-hydroxycinnamate => cis-2-Hydroxycinnamate. cis-beta-D-Glucosyl-2-hydroxycinnamate + H2O <=> cis-2-Hydroxycinnamate + D-Glucose (R04998, EC 3.2.1.21). Catalysed by beta-glucosidase: AXW83_10565.
3-Dehydroshikimate => 3,5-Dehydroshikimate. 3-Dehydroshikimate + NADP+ <=> 3,5-Dehydroshikimate + NADPH + H+ (R12885, EC 1.1.1.25). Catalysed by shikimate dehydrogenase: AXW83_19355.
